Lipoprotein biosynthesis (diacylglyceryl transfer) in Sneathia vaginalis

Class: Protein modification. Proteins placed by automatic annotation (unreviewed entries).

Member: phosphatidylglycerol--prolipoprotein diacylglyceryl transferase (EC 2.5.1.145). Genes: lgt (VC03_02665, A0A0E3ZAX5)
  L-cysteinyl-[prolipoprotein] + a 1,2-diacyl-sn-glycero-3-phospho-(1'-sn-glycerol) = an S-1,2-diacyl-sn-glyceryl-L-cysteinyl-[prolipoprotein] + sn-glycerol 1-phosphate + H(+) [RHEA:56712]
